Organism: Buchnera aphidicola (Therioaphis trifolii). Proteins placed by automatic annotation (unreviewed entries).

Member: cysteine desulfurase (EC 2.8.1.7). Genes: iscS (D9V81_02115, A0A4D6YPU2)
  (sulfur carrier)-H + L-cysteine = (sulfur carrier)-SH + L-alanine [RHEA:43892]

Pathway: iron-sulfur cluster biosynthesis (cofactor biosynthesis) in Buchnera aphidicola (Therioaphis trifolii).
